Janthinobacterium lividum HAMBI_1919
====================================

Carbohydrate-active enzymes of this genome, by CAZy family (locus or protein name [GenBank protein]).
Taxonomy ID: 29581
Lineage: cellular organisms; Bacteria; Pseudomonadati; Pseudomonadota; Betaproteobacteria; Burkholderiales; Oxalobacteraceae; Janthinobacterium
Glycoside Hydrolases (GH) in 39 proteins; GlycosylTransferases (GT) in 44 proteins; Polysaccharide Lyases (PL) in 4 proteins; Carbohydrate Esterases (CE) in 4 proteins; Carbohydrate-Binding Modules (CBM) in 8 proteins

GH1
  U0004_08175 [WQE30387.1]
GH3
  U0004_27870 (NagZ) [WQE28741.1]
  U0004_17370 [WQE26769.1]
GH13
  U0004_29995 [WQE32019.1]
  U0004_17630 [WQE26819.1]
  U0004_11530 [WQE30995.1]
  U0004_11505 [WQE30990.1]
  U0004_27930 [WQE28753.1]
GH15
  U0004_14525 [WQE26221.1]
GH18
  U0004_07390 [WQE30234.1]
GH19
  U0004_19080 [WQE27100.1]
GH23
  U0004_02705 [WQE29361.1]
  U0004_26045 [WQE31711.1]
  U0004_09230 [WQE30585.1]
GH23+CBM50
  U0004_20670 [WQE27388.1]
GH25
  U0004_17820 [WQE26855.1]
GH31
  U0004_18735 [WQE27035.1]
  U0004_14270 [WQE31527.1]
GH43
  U0004_02215 [WQE29266.1]
  U0004_02150 [WQE29254.1]
  U0004_02185 [WQE29261.1]
GH51
  U0004_02180 [WQE29260.1]
GH73
  U0004_12810 [WQE31241.1]
  U0004_23720 (FlgJ) [WQE27959.1]
GH102
  U0004_04475 [WQE29694.1]
GH103
  U0004_07990 (MltB) [WQE30350.1]
GH109
  U0004_14285 [WQE31530.1]
GH146
  U0004_02190 [WQE29262.1]
GHnc
  U0004_28780 [WQE31900.1]
  U0004_12965 [WQE31272.1]
  U0004_16310 (MltG) [WQE26562.1]
  U0004_04710 [WQE29732.1]
GHnc+GHnc
  U0004_12970 (fragment) [WQE31273.1]
GT1
  U0004_13935 (fragment) [WQE31463.1]
  U0004_13930 (fragment) [WQE31462.1]
  U0004_20715 [WQE27396.1]
GT2
  U0004_03470 [WQE29501.1]
  U0004_08385 [WQE30428.1]
  U0004_22545 [WQE27740.1]
  U0004_25035 [WQE28207.1]
  U0004_22220 [WQE27678.1]
  U0004_25100 [WQE28219.1]
  U0004_25090 [WQE28217.1]
  U0004_27530 [WQE28678.1]
  U0004_04265 [WQE29655.1]
GT2+GT4
  U0004_15230 [WQE26351.1]
GT4
  U0004_25085 [WQE28216.1]
  U0004_15310 [WQE26367.1]
  U0004_08400 [WQE30431.1]
  U0004_15240 [WQE26353.1]
  U0004_15300 [WQE26365.1]
  U0004_15295 [WQE26364.1]
GT9
  U0004_12740 [WQE31228.1]
  U0004_25695 (WaaC) [WQE28333.1]
GT19
  U0004_13335 (LpxB) [WQE31346.1]
GT20
  U0004_14515 [WQE26219.1]
GT26
  U0004_08415 [WQE30434.1]
GT28
  U0004_05645 (MurG) [WQE29907.1]
  U0004_02760 [WQE29372.1]
GT30
  U0004_25690 (WaaA) [WQE28332.1]
GT41
  U0004_12985 [WQE31276.1]
  U0004_23585 [WQE27937.1]
GT51
  U0004_27260 [WQE28628.1]
  U0004_18270 [WQE26944.1]
  U0004_25840 (MtgA) [WQE28359.1]
  U0004_03335 [WQE29476.1]
  U0004_09725 (PbpC) [WQE31593.1]
  U0004_17430 [WQE26780.1]
GT83
  U0004_22535 [WQE27738.1]
GT84+GH189+GH94
  U0004_02960 [WQE31546.1]
GT104
  U0004_10735 (EarP) [WQE30850.1]
GT119
  U0004_05640 (FtsW) [WQE29906.1]
  U0004_04705 (RodA) [WQE29731.1]
GT121
  U0004_24970 [WQE28194.1]
  U0004_15225 [WQE26350.1]
GTnc
  U0004_15320 [WQE26369.1]
PL12
  U0004_08405 [WQE30432.1]
PL15
  U0004_11110 [WQE30917.1]
  U0004_08395 [WQE30430.1]
PLnc
  U0004_26150 [WQE28415.1]
CE4
  U0004_05925 (PuuE) [WQE29950.1]
CE9
  U0004_14245 [WQE31523.1]
  U0004_07440 (NagA) [WQE30243.1]
CE11
  U0004_05695 (LpxC) [WQE29916.1]
CBM5+GH18
  U0004_15770 [WQE26455.1]
  U0004_10365 [WQE30787.1]
CBM5+GH19
  U0004_10360 [WQE30786.1]
CBM12+CBM5+GH18
  U0004_21960 [WQE27628.1]
CBM32+CBM32
  U0004_10900 [WQE30879.1]
CBM50
  U0004_21975 [WQE27631.1]